Pathway: Nitrotoluene degradation - Rhodopseudomonas boonkerdii
KEGG pathway rbk00633
Organism: Rhodopseudomonas boonkerdii (Prokaryotes > Bacteria > Alphaproteobacteria > Rhodopseudomonas)
Genes are placed on KEGG's reference pathway by orthology. The organism may not use every step.
Class: Metabolism > Xenobiotics biodegradation and metabolism

[Reactions]
Trinitrotoluene => 4-Hydroxylamino-2,6-dinitrotoluene. Trinitrotoluene + 2 NADPH + 2 H+ <=> 4-Hydroxylamino-2,6-dinitrotoluene + 2 NADP+ + H2O (R08014, EC 1.-.-.-). Catalysed by N-ethylmaleimide reductase: E0H22_00345, E0H22_22170.
Trinitrotoluene => 4-Hydroxylamino-2,6-dinitrotoluene. Trinitrotoluene + 2 NADH + 2 H+ <=> 4-Hydroxylamino-2,6-dinitrotoluene + 2 NAD+ + H2O (R08017, EC 1.-.-.-). Catalysed by N-ethylmaleimide reductase: E0H22_00345, E0H22_22170.
Trinitrotoluene => 2-Hydroxylamino-4,6-dinitrotoluene. Trinitrotoluene + 2 NADH + 2 H+ <=> 2-Hydroxylamino-4,6-dinitrotoluene + 2 NAD+ + H2O (R08042, EC 1.-.-.-). Catalysed by N-ethylmaleimide reductase: E0H22_00345, E0H22_22170.
